Organism: Paracoccus aestuarii. Proteins placed by automatic annotation (unreviewed entries).

Sub-pathway: 2-hydroxy-3-oxobutyl phosphate from D-ribulose 5-phosphate
Step 1 of 1: 3,4-dihydroxy-2-butanone-4-phosphate synthase (EC 4.1.99.12). Genes: ribB (D3P06_16650, A0A418ZQZ2)
  D-ribulose 5-phosphate = (2S)-2-hydroxy-3-oxobutyl phosphate + formate + H(+) [RHEA:18457]

Sub-pathway: 5-amino-6-(D-ribitylamino)uracil from GTP
Step 1 of 4: GTP cyclohydrolase II (EC 3.5.4.25). Genes: ribA (D3P06_07515, A0A418ZXM1), ribA (D3P06_02045, A0A419A243)
  GTP + 4 H2O = 2,5-diamino-6-hydroxy-4-(5-phosphoribosylamino)-pyrimidine + formate + 2 phosphate + 3 H(+) [RHEA:23704]

Sub-pathway: riboflavin from 2-hydroxy-3-oxobutyl phosphate and 5-amino-6-(D-ribitylamino)uracil
Step 1 of 2: 6,7-dimethyl-8-ribityllumazine synthase (EC 2.5.1.78). Genes: ribH (D3P06_16645, A0A418ZQ86), ribH (D3P06_11335, A0A418ZU12)
  (2S)-2-hydroxy-3-oxobutyl phosphate + 5-amino-6-(D-ribitylamino)uracil = 6,7-dimethyl-8-(1-D-ribityl)lumazine + phosphate + 2 H2O + H(+) [RHEA:26152]

Not placed at a step:
Other members. Genes: ribD (D3P06_15315, A0A418ZR31)

Pathway: riboflavin biosynthesis (cofactor biosynthesis) in Paracoccus aestuarii.
